Arginine and proline metabolism in Jeotgalicoccus psychrophilus DSM 19085
Subsystem of EMBL GEMs Jeotgalicoccus psychrophilus DSM 19085, a genome-scale metabolic model of Jeotgalicoccus psychrophilus DSM 19085. It holds 22 reactions and 22 genes.
The model file names no subsystems; reactions are grouped by the subsystem or pathway that their identifiers have in BiGG, VMH, KEGG or MetaCyc, so a group may be only a fragment of its pathway.

reaction | equation | compartment | EC | gene rule | PMID
Acetylornithine deacetylase | N2-Acetyl-L-ornithine + H2O => Acetate + Ornithine | cytosol | 3.5.1.16 | - | -
Ornithine carbamoyltransferase | Carbamoyl phosphate + Ornithine <=> L-Citrulline + H+ + Phosphate | cytosol | 2.1.3.3 | WP_026858803.1 | -
Argininosuccinate synthase | L-Aspartate + ATP + L-Citrulline => AMP + N(omega)-(L-Arginino)succinate + H+ + Diphosphate | cytosol | 6.3.4.5 | WP_035784869.1 | -
Argininosuccinate lyase | N(omega)-(L-Arginino)succinate <=> L-Arginine + Fumarate | cytosol | 4.3.2.1 | WP_026858147.1 | -
Arginine decarboxylase | L-Arginine + H+ => Agmatine + CO2 | cytosol | 4.1.1.19 | WP_084135866.1 | -
Agmatinase | Agmatine + H2O => Putrescine + Urea | cytosol | 3.5.3.11 | WP_026858843.1 or WP_026859013.1 | -
Putrescine Transaminase | 2-Oxoglutarate + Putrescine => 4-Aminobutanal + L-Glutamate | cytosol | 2.6.1.82 | - | -
Aminobutyraldehyde dehydrogenase | 4-Aminobutanal + H2O + NAD+ => 4-Aminobutanoate + 2 H+ + NADH | cytosol | 1.2.1.3 | WP_026858996.1 or WP_026859166.1 | -
4-aminobutyrate transaminase | 4-Aminobutanoate + 2-Oxoglutarate => L-Glutamate + Succinic semialdehyde | cytosol | 2.6.1.19 | - | -
N-acetylglutamate synthase | Acetyl-CoA + L-Glutamate => N-Acetyl-L-glutamate + CoA + H+ | cytosol | 2.3.1.1 | WP_035785146.1 | -
Acetylglutamate kinase | N-Acetyl-L-glutamate + ATP => N-Acetyl-L-glutamyl 5-phosphate + ADP | cytosol | 2.7.2.8 | WP_035785147.1 | -
N-acetyl-g-glutamyl-phosphate reductase | N-Acetyl-L-glutamate 5-semialdehyde + NADP+ + Phosphate <=> N-Acetyl-L-glutamyl 5-phosphate + H+ + NADPH | cytosol | 1.2.1.38 | WP_026858804.1 | -
Acetylornithine transaminase | N2-Acetyl-L-ornithine + 2-Oxoglutarate <=> N-Acetyl-L-glutamate 5-semialdehyde + L-Glutamate | cytosol | 2.6.1.11 | WP_026858807.1 | -
Succinate-semialdehyde dehydrogenase (NADP) | H2O + NADP+ + Succinic semialdehyde => 2 H+ + NADPH + Succinate | cytosol | 1.2.1.79 | WP_026859146.1 or WP_026859608.1 | -
Ornithine cyclodeaminase | Ornithine => Ammonium + L-Proline | cytosol | 4.3.1.12 | WP_026858896.1 or WP_026860179.1 | -
Proline dehydrogenase | FAD + L-Proline => 1-Pyrroline-5-carboxylate + FADH2 + H+ | cytosol | 1.5.99.8 | WP_026859626.1 | -
1-pyrroline-5-carboxylate dehydrogenase | 1-Pyrroline-5-carboxylate + 2 H2O + NAD+ => L-Glutamate + H+ + NADH | cytosol | 1.5.1.12 | WP_026859673.1 | -
Pyrroline-5-carboxylate reductase | 1-Pyrroline-5-carboxylate + 2 H+ + NADPH => NADP+ + L-Proline | cytosol | 1.5.1.2 | WP_026859043.1 | -
Ornithine Decarboxylase | H+ + Ornithine => CO2 + Putrescine | cytosol | 4.1.1.17 | WP_084135866.1 | -
Ornithine transaminase | 2-Oxoglutarate + Ornithine => L-Glutamate + L-Glutamate 5-semialdehyde | cytosol | 2.6.1.13 | WP_026858807.1 or WP_026859986.1 | -
L-glutamate 5-semialdehyde dehydratase (spontaneous) | L-Glutamate 5-semialdehyde => 1-Pyrroline-5-carboxylate + H+ + H2O | cytosol | - | none (spontaneous) | -
Carbamoyl-phosphate synthase (glutamine-hydrolysing) | 2 ATP + L-Glutamine + H2O + Bicarbonate => 2 ADP + Carbamoyl phosphate + L-Glutamate + 2 H+ + Phosphate | cytosol | 6.3.5.5 | WP_026858271.1 and WP_026858272.1 | -

Genes: WP_026858996.1, WP_026859166.1, WP_035785147.1, WP_035785146.1, WP_026858807.1, WP_026858843.1, WP_026859013.1, WP_026858804.1, WP_084135866.1, WP_026858147.1, WP_035784869.1, WP_026858271.1, WP_026858272.1, WP_026858803.1, WP_026858896.1, WP_026860179.1, WP_026859986.1, WP_026859673.1, WP_026859043.1, WP_026859626.1, WP_026859146.1, WP_026859608.1